# Fructose and mannose metabolism - Clostridium cellulosi
KEGG pathway ccel00051
Organism: Clostridium cellulosi (Prokaryotes > Bacteria > Clostridia > unclassified Oscillospiraceae)
The steps and any description are KEGG's general ones. This genome's genes are matched to them by orthology.
Class: Metabolism > Carbohydrate metabolism

GDP-Man biosynthesis, Fru-6P => GDP-Man (module M01000, complete in this genome):
(1) D-Fructose 6-phosphate <=> D-Mannose 6-phosphate. D-Mannose 6-phosphate <=> D-Fructose 6-phosphate (R00772, EC 5.3.1.8). Catalysed by mannose-6-phosphate isomerase: CCDG5_0155.
(2) D-Mannose 6-phosphate <=> D-Mannose 1-phosphate (R01818, EC 5.4.2.8). Catalysed by phosphomannomutase / phosphoglucomutase: CCDG5_2017; mannose-1-phosphate guanylyltransferase / phosphomannomutase: CCDG5_0690.
(3) D-Mannose 1-phosphate => GDP-mannose. GTP + D-Mannose 1-phosphate <=> Diphosphate + GDP-mannose (R00885, EC 2.7.7.13). Catalysed by mannose-1-phosphate guanylyltransferase: CCDG5_0904; mannose-1-phosphate guanylyltransferase: CCDG5_2016; mannose-1-phosphate guanylyltransferase / phosphomannomutase: CCDG5_0690.

GDP-L-Fuc biosynthesis, GDP-Man => GDP-L-Fuc (module M01016, complete in this genome):
(1) GDP-mannose => GDP-4-dehydro-6-deoxy-D-mannose. GDP-mannose <=> GDP-4-dehydro-6-deoxy-D-mannose + H2O (R00888, EC 4.2.1.47). Catalysed by GDPmannose 4,6-dehydratase: Gmd (CCDG5_2008).
(2) GDP-4-dehydro-6-deoxy-D-mannose => GDP-L-fucose. GDP-L-fucose + NADP+ <=> GDP-4-dehydro-6-deoxy-D-mannose + NADPH + H+ (R05692, EC 1.1.1.271). Catalysed by GDP-L-fucose synthase: GER1 (CCDG5_2007).

Further reactions:
* D-Fructose => D-Fructose 6-phosphate. ATP + D-Fructose <=> ADP + D-Fructose 6-phosphate (R00760, EC 2.7.1.4). Catalysed by fructokinase: FRK1 (CCDG5_0400).
* D-Fructose 6-phosphate => D-Fructose 1,6-bisphosphate. ATP + D-Fructose 6-phosphate <=> ADP + D-Fructose 1,6-bisphosphate (R00756, EC 2.7.1.11). Catalysed by 6-phosphofructokinase 1: pfkA (CCDG5_0972).
* D-Fructose 1,6-bisphosphate <=> D-Glyceraldehyde 3-phosphate. D-Fructose 1,6-bisphosphate <=> Glycerone phosphate + D-Glyceraldehyde 3-phosphate (R01068, EC 4.1.2.13). Catalysed by fructose-bisphosphate aldolase, class II: fba (CCDG5_0264).
* D-Glyceraldehyde 3-phosphate <=> Glycerone phosphate (R01015, EC 5.3.1.1). Catalysed by triosephosphate isomerase (TIM): tpiA (CCDG5_1184).
* D-Fructose 1-phosphate <=> Glycerone phosphate + D-Glyceraldehyde (R02568, EC 4.1.2.13). Catalysed by fructose-bisphosphate aldolase, class II: fba.
* 1,4-beta-D-Mannan => D-Mannose. 1,4-beta-D-Mannan + (n-1) H2O <=> n D-Mannose (R01332, EC 3.2.1.78). Catalysed by mannan endo-1,4-beta-mannosidase: CCDG5_1678.
* D-Sorbitol <=> D-Fructose. D-Sorbitol + NAD+ <=> D-Fructose + NADH + H+ (R00875, EC 1.1.1.14). Catalysed by L-iditol 2-dehydrogenase: ydjJ1 (CCDG5_0069), ydjJ3 (CCDG5_0658).
* alpha-D-Glucose <=> D-Fructose (R00878, EC 5.3.1.5). Catalysed by xylose isomerase: xylA (CCDG5_0014).
* D-Allose 6-phosphate <=> D-Allulose 6-phosphate (R09030, EC 5.3.1.6). Catalysed by ribose 5-phosphate isomerase B: CCDG5_1278.

Modules complete in this genome:
* GDP-L-Fuc biosynthesis, GDP-Man => GDP-L-Fuc (M01016)
* GDP-Man biosynthesis, Fru-6P => GDP-Man (M01000)
